D-gluconate degradation in Tremella mesenterica

Class: Carbohydrate acid metabolism. Proteins placed by automatic annotation (unreviewed entries).

Member: gluconokinase (EC 2.7.1.12). Genes: M231_05353 (A0A4Q1BIE2)
  D-gluconate + ATP = 6-phospho-D-gluconate + ADP + H(+) [RHEA:19433]
